Regulon: Oropetium_20150105_25838 targets
Species: Oropetium thomaeum
Database: PlantRegMap
Method: promoter motif matches that lie in conserved elements or pass the FunTFBS conservation filter

Targets with a functional binding site (FunTFBS) (34):
Oropetium_20150105_21987, Oropetium_20150105_22077, Oropetium_20150105_15526, Oropetium_20150105_09371, Oropetium_20150105_15443, Oropetium_20150105_08058, Oropetium_20150105_22297, Oropetium_20150105_14641, Oropetium_20150105_04955, Oropetium_20150105_19747, Oropetium_20150105_23386, Oropetium_20150105_11722, Oropetium_20150105_25390, Oropetium_20150105_25063, Oropetium_20150105_15477, Oropetium_20150105_15845, Oropetium_20150105_19304, Oropetium_20150105_01459, Oropetium_20150105_19491, Oropetium_20150105_13443, Oropetium_20150105_22391, Oropetium_20150105_17176, Oropetium_20150105_22122, Oropetium_20150105_20577, Oropetium_20150105_08956,
Oropetium_20150105_08569, Oropetium_20150105_20961, Oropetium_20150105_25095, Oropetium_20150105_24427, Oropetium_20150105_01021, Oropetium_20150105_04956, Oropetium_20150105_09997, Oropetium_20150105_19327, Oropetium_20150105_06011

Targets with a motif in a conserved element (81):
Oropetium_20150105_09297, Oropetium_20150105_14309, Oropetium_20150105_16675, Oropetium_20150105_06242, Oropetium_20150105_12788, Oropetium_20150105_00570, Oropetium_20150105_19117, Oropetium_20150105_05234, Oropetium_20150105_09278, Oropetium_20150105_01927, Oropetium_20150105_24134, Oropetium_20150105_25707, Oropetium_20150105_11720, Oropetium_20150105_07602, Oropetium_20150105_03884, Oropetium_20150105_06425, Oropetium_20150105_16983, Oropetium_20150105_18283, Oropetium_20150105_22563, Oropetium_20150105_06717, Oropetium_20150105_21365, Oropetium_20150105_12644, Oropetium_20150105_23490, Oropetium_20150105_04627, Oropetium_20150105_21023,
Oropetium_20150105_25058, Oropetium_20150105_11719, Oropetium_20150105_12820, Oropetium_20150105_01694, Oropetium_20150105_06023, Oropetium_20150105_03034, Oropetium_20150105_27754, Oropetium_20150105_16790, Oropetium_20150105_09728, Oropetium_20150105_19186, Oropetium_20150105_04965, Oropetium_20150105_23176, Oropetium_20150105_16377, Oropetium_20150105_17915, Oropetium_20150105_27994, Oropetium_20150105_22781, Oropetium_20150105_13270, Oropetium_20150105_27747, Oropetium_20150105_19312, Oropetium_20150105_15097, Oropetium_20150105_05681, Oropetium_20150105_16674, Oropetium_20150105_08002, Oropetium_20150105_18013, Oropetium_20150105_25748,
Oropetium_20150105_16064, Oropetium_20150105_02116, Oropetium_20150105_03018, Oropetium_20150105_23709, Oropetium_20150105_23185, Oropetium_20150105_14766, Oropetium_20150105_04248, Oropetium_20150105_19723, Oropetium_20150105_24228, Oropetium_20150105_23297, Oropetium_20150105_20439, Oropetium_20150105_12847, Oropetium_20150105_18129, Oropetium_20150105_10849, Oropetium_20150105_20075, Oropetium_20150105_01130, Oropetium_20150105_05067, Oropetium_20150105_04361, Oropetium_20150105_24885, Oropetium_20150105_11482, Oropetium_20150105_09820, Oropetium_20150105_27464, Oropetium_20150105_11410, Oropetium_20150105_26833, Oropetium_20150105_16092,
Oropetium_20150105_05321, Oropetium_20150105_20937, Oropetium_20150105_16610, Oropetium_20150105_07653, Oropetium_20150105_19426, Oropetium_20150105_06022
